# Propanoate metabolism - Thermodesulfovibrio obliviosus
KEGG pathway tob00640
Organism: Thermodesulfovibrio obliviosus (Prokaryotes > Bacteria > Nitrospirota > Thermodesulfovibrio)
The steps and any description are KEGG's general ones. This genome's genes are matched to them by orthology.
Only part of this genome's gene assignments is listed here.
Class: Metabolism > Carbohydrate metabolism

Reactions:
Propanoyl-CoA <=> Propionyladenylate. Propionyladenylate + CoA <=> AMP + Propanoyl-CoA (R00926, EC 6.2.1.1). Catalysed by acetyl-CoA synthetase: acs (V4D31_00815).
Propionyladenylate <=> Propanoate. ATP + Propanoate <=> Diphosphate + Propionyladenylate (R01354, EC 6.2.1.1). Catalysed by acetyl-CoA synthetase: acs.
Propanoate <=> Propanoyl-CoA. ATP + Propanoate + CoA <=> ADP + Orthophosphate + Propanoyl-CoA (R00920, EC 6.2.1.13). Catalysed by acetate---CoA ligase (ADP-forming): V4D31_06120.
Propanoyl-CoA => 2-Oxobutanoate. 2 Oxidized ferredoxin + 2-Oxobutanoate + CoA <=> 2 Reduced ferredoxin + Propanoyl-CoA + CO2 + 2 H+ (R01199, EC 1.2.7.1). Catalysed by pyruvate ferredoxin oxidoreductase alpha subunit: porA (V4D31_03660); pyruvate ferredoxin oxidoreductase delta subunit: V4D31_03655.
Enzyme N6-(dihydrolipoyl)lysine => Enzyme N6-(lipoyl)lysine. Enzyme N6-(dihydrolipoyl)lysine + NAD+ <=> Enzyme N6-(lipoyl)lysine + NADH + H+ (R07618, EC 1.8.1.4). Catalysed by dihydrolipoyl dehydrogenase: lpdA (V4D31_04420).
Acetyl-CoA => Malonyl-CoA. ATP + Acetyl-CoA + HCO3- <=> ADP + Orthophosphate + Malonyl-CoA (R00742, EC 6.4.1.2). Catalysed by acetyl-CoA carboxylase, biotin carboxylase subunit: accC (V4D31_06615); acetyl-CoA carboxylase carboxyl transferase subunit beta: accD (V4D31_07680); acetyl-CoA carboxylase biotin carboxyl carrier protein: accB (V4D31_06610).
